Pathway: Cysteine and methionine metabolism - Campylobacter fetus subsp. venerealis 84-112
KEGG pathway cfz00270
Organism: Campylobacter fetus subsp. venerealis 84-112 (Prokaryotes > Bacteria > Campylobacterota > Campylobacter)
The steps and any description are KEGG's general ones. This genome's genes are matched to them by orthology.
Class: Metabolism > Amino acid metabolism

Cysteine and methionine are sulfur-containing amino acids. Cysteine is synthesized from serine through different pathways in different organism groups. In bacteria and plants, cysteine is converted from serine (via acetylserine) by transfer of hydrogen sulfide. In animals, methionine-derived homocysteine is used as sulfur source and its condensation product with serine (cystathionine) is converted to cysteine. Cysteine is metabolized to pyruvate in multiple routes. Methionine is an essential amino acid, which animals cannot synthesize. In bacteria and plants, methionine is synthesized from aspartate. S-Adenosylmethionine (SAM), synthesized from methionine and ATP, is a methyl group donor in many important transfer reactions including DNA methylation for regulation of gene expression. SAM may also be used to regenerate methionine in the methionine salvage pathway.

Cysteine biosynthesis, serine => cysteine (module M00021, complete in this genome):
1) L-Serine <=> O-Acetyl-L-serine. L-Serine + Acetyl-CoA <=> O-Acetyl-L-serine + CoA (R00586, EC 2.3.1.30). Catalysed by serine O-acetyltransferase: CSG_10960.
2) O-Acetyl-L-serine + Hydrogen sulfide => L-Cysteine. O-Acetyl-L-serine + Hydrogen sulfide <=> L-Cysteine + Acetate (R00897, EC 2.5.1.47). Catalysed by cysteine synthase: CSG_10710.

Methionine biosynthesis, aspartate => homoserine => methionine (module M00017, partly present):
1) L-Aspartate => 4-Phospho-L-aspartate. ATP + L-Aspartate <=> ADP + 4-Phospho-L-aspartate (R00480, EC 2.7.2.4). Catalysed by aspartate kinase: CSG_8790.
2) 4-Phospho-L-aspartate => L-Aspartate 4-semialdehyde. L-Aspartate 4-semialdehyde + Orthophosphate + NADP+ <=> 4-Phospho-L-aspartate + NADPH + H+ (R02291, EC 1.2.1.11). Catalysed by aspartate-semialdehyde dehydrogenase: CSG_15950.
3) L-Aspartate 4-semialdehyde <=> L-Homoserine. L-Homoserine + NAD+ <=> L-Aspartate 4-semialdehyde + NADH + H+ (R01773, EC 1.1.1.3). Catalysed by homoserine dehydrogenase: CSG_3740. Alternatively: L-Homoserine + NADP+ <=> L-Aspartate 4-semialdehyde + NADPH + H+ (R01775, EC 1.1.1.3). Catalysed by homoserine dehydrogenase: CSG_3740.
4) L-Homoserine <=> O-Succinyl-L-homoserine. Succinyl-CoA + L-Homoserine <=> CoA + O-Succinyl-L-homoserine (R01777, EC 2.3.1.46). Catalysed by homoserine O-acetyltransferase/O-succinyltransferase: CSG_6410.
5) O-Succinyl-L-homoserine => L-Cystathionine. Reaction R03260. No gene is listed for this step.
6) From the product of step 3: L-Homoserine => O-Phospho-L-homoserine. ATP + L-Homoserine <=> ADP + O-Phospho-L-homoserine (R01771, EC 2.7.1.39). Catalysed by homoserine kinase: CSG_16300.
7) O-Phospho-L-homoserine => L-Cystathionine. Reaction R13363. No gene is listed for this step.
8) L-Cystathionine => L-Homocysteine. Reaction R01286. No gene is listed for this step.
9) L-Homocysteine => L-Methionine. 5-Methyltetrahydropteroyltri-L-glutamate + L-Homocysteine <=> Tetrahydropteroyltri-L-glutamate + L-Methionine (R04405, EC 2.1.1.14). Catalysed by 5-methyltetrahydropteroyltriglutamate--homocysteine methyltransferase: CSG_11120.

Further reactions:
L-Methionine => S-Adenosyl-L-methionine. Orthophosphate + Diphosphate + S-Adenosyl-L-methionine <=> ATP + L-Methionine + H2O (R00177, EC 2.5.1.6). Catalysed by S-adenosylmethionine synthetase: CSG_12730.
5'-Methylthioadenosine => 5-Methylthio-D-ribose. 5'-Methylthioadenosine + H2O <=> Adenine + 5-Methylthio-D-ribose (R01401, EC 3.2.2.9). Catalysed by adenosylhomocysteine/aminodeoxyfutalosine nucleosidase: CSG_16500.
5'-Methylthioadenosine => S-Methyl-5-thio-D-ribose 1-phosphate. 5'-Methylthioadenosine + Orthophosphate <=> Adenine + S-Methyl-5-thio-D-ribose 1-phosphate (R01402, EC 2.4.2.28). Catalysed by purine-nucleoside/S-methyl-5'-thioadenosine phosphorylase / adenosine deaminase: CSG_15840.
S-Adenosyl-L-homocysteine => S-Ribosyl-L-homocysteine. S-Adenosyl-L-homocysteine + H2O <=> S-Ribosyl-L-homocysteine + Adenine (R00194, EC 3.2.2.9). Catalysed by adenosylhomocysteine/aminodeoxyfutalosine nucleosidase: CSG_16500.
S-Ribosyl-L-homocysteine => L-Homocysteine. S-Ribosyl-L-homocysteine <=> (S)-4,5-Dihydroxypentane-2,3-dione + L-Homocysteine (R01291, EC 4.4.1.21). Catalysed by S-ribosylhomocysteine lyase: CSG_1130.
Methanethiol => L-Methionine. O-Acetyl-L-homoserine + Methanethiol <=> L-Methionine + Acetate (R00651, EC 2.5.1.49). Catalysed by O-acetylhomoserine (thiol)-lyase: CSG_10730.
L-Homoserine => O-Acetyl-L-homoserine. Acetyl-CoA + L-Homoserine <=> CoA + O-Acetyl-L-homoserine (R01776, EC 2.3.1.31). Catalysed by homoserine O-acetyltransferase/O-succinyltransferase: CSG_6410.
O-Acetyl-L-homoserine => L-Homocysteine. O-Acetyl-L-homoserine + Hydrogen sulfide <=> L-Homocysteine + Acetate (R01287, EC 2.5.1.49). Catalysed by O-acetylhomoserine (thiol)-lyase: CSG_10730.
O-Acetyl-L-homoserine => L-Homocysteine. O-Acetyl-L-homoserine + Thiosulfate + Thioredoxin + H+ <=> L-Homocysteine + Sulfite + Thioredoxin disulfide + Acetate (R02026). Catalysed by O-acetylhomoserine (thiol)-lyase: CSG_10730.
2-Oxobutanoate <=> (S)-2-Aminobutanoate. (S)-2-Aminobutanoate + 2-Oxoglutarate <=> 2-Oxobutanoate + L-Glutamate (R10991, EC 2.6.1.42). Catalysed by branched-chain amino acid aminotransferase: CSG_3850.
3-Sulfino-L-alanine => 3-Sulfinylpyruvate. 3-Sulfino-L-alanine + 2-Oxoglutarate <=> 3-Sulfinylpyruvate + L-Glutamate (R02619, EC 2.6.1.1). Catalysed by aspartate aminotransferase: CSG_10950.
L-Cysteine <=> Mercaptopyruvate. L-Cysteine + 2-Oxoglutarate <=> Mercaptopyruvate + Glutamate (R00896, EC 2.6.1.1). Catalysed by aspartate aminotransferase: CSG_10950.
L-Cysteate <=> 3-Sulfopyruvate. L-Cysteate + 2-Oxoglutarate <=> 3-Sulfopyruvate + L-Glutamate (R02433, EC 2.6.1.1). Catalysed by aspartate aminotransferase: CSG_10950.
O-Phospho-L-serine <=> 3-Phosphonooxypyruvate. O-Phospho-L-serine + 2-Oxoglutarate <=> 3-Phosphonooxypyruvate + L-Glutamate (R04173, EC 2.6.1.52). Catalysed by phosphoserine aminotransferase: CSG_3360.
3-Phosphonooxypyruvate <=> 3-Phospho-D-glycerate. 3-Phospho-D-glycerate + NAD+ <=> 3-Phosphonooxypyruvate + NADH + H+ (R01513, EC 1.1.1.95). Catalysed by D-3-phosphoglycerate dehydrogenase / 2-oxoglutarate reductase: CSG_13950.
O-Phospho-L-serine => L-Cysteine. O-Phospho-L-serine + Hydrogen sulfide <=> L-Cysteine + Orthophosphate (R07274, EC 2.5.1.47). Catalysed by cysteine synthase: CSG_10710.
1-Aminocyclopropane-1-carboxylate => 2-Oxobutanoate. 1-Aminocyclopropane-1-carboxylate + H2O <=> 2-Oxobutanoate + Ammonia (R00997, EC 3.5.99.7). Catalysed by 1-aminocyclopropane-1-carboxylate deaminase: CSG_1640.
(2R)-3-Sulfolactate <=> 3-Sulfopyruvate. (2R)-3-Sulfolactate + NAD+ <=> 3-Sulfopyruvate + NADH + H+ (R07136, EC 1.1.1.37). Catalysed by malate dehydrogenase: CSG_10800.

Compounds on the reference map, across all species:
S-Adenosyl-L-methionine; S-Adenosyl-L-homocysteine; Pyruvate; L-Alanine; L-Aspartate; Glutathione; Sulfate; L-Serine; L-Methionine; Sulfite; L-Cysteine; 2-Oxobutanoate; L-Homocysteine; 5'-Methylthioadenosine; 3-Phospho-D-glycerate; L-Homoserine; Hydrogen sulfide; Methanethiol; L-Aspartate 4-semialdehyde; L-Cystine; L-Cysteate; 3-Sulfino-L-alanine; D-Cysteine; Mercaptopyruvate; O-Acetyl-L-serine; O-Phospho-L-serine; O-Acetyl-L-homoserine; O-Phospho-L-homoserine; O-Succinyl-L-homoserine; S-Adenosylmethioninamine; 4-Methylthio-2-oxobutanoic acid; 1-Aminocyclopropane-1-carboxylate; L-Homocystine; Thiocysteine; Dehydroalanine; L-Cystathionine; (S)-2-Aminobutanoate; L-Methionine S-oxide; 4-Phospho-L-aspartate; 5-Methylthio-D-ribose; N-Formylmethionine; 3-Phosphonooxypyruvate; S-Inosyl-L-homocysteine; S-Ribosyl-L-homocysteine; S-Methyl-5-thio-D-ribose 1-phosphate; S-Methyl-5-thio-D-ribulose 1-phosphate; Nicotianamine; Aminoacyl-L-methionine; S-Glutathionyl-L-cysteine; 3-Sulfinylpyruvate; 3-Sulfopyruvate; 3-Mercaptolactate; S-Sulfo-L-cysteine; Ethylene; 3-(Methylthio)propanoate; Sulfur dioxide; 1-Deoxy-D-xylulose 5-phosphate; HSO3-; (S)-3-Sulfolactate; (2R)-3-Sulfolactate; 1,2-Dihydroxy-5-(methylthio)pent-1-en-3-one; 2,3-Diketo-5-methylthiopentyl-1-phosphate; 2-Hydroxy-3-keto-5-methylthiopentenyl-1-phosphate; N-Acyl-L-homoserine lactone; 5'-S-Methyl-5'-thioinosine; gamma-L-Glutamyl-L-2-aminobutyrate; Ophthalmate; S-Methyl-1-thio-D-xylulose 5-phosphate

Modules complete in this genome:
Cysteine biosynthesis, serine => cysteine (M00021)

Related pathways:
Glycolysis / Gluconeogenesis; Alanine, aspartate and glutamate metabolism; Glycine, serine and threonine metabolism; Valine, leucine and isoleucine biosynthesis; Taurine and hypotaurine metabolism; Glutathione metabolism; Pyruvate metabolism; Propanoate metabolism; Pantothenate and CoA biosynthesis; Terpenoid backbone biosynthesis; Sulfur metabolism
